MapMan bin: Protein modification > phosphorylation > protein serine/threonine phosphatase superfamily
Species: Oryza alta
Database: MapMan bin assignment (PLAZA 5.0)
Identifier: 18.4.25
Parent bin: Protein modification > phosphorylation
Child terms with annotated genes: Protein modification > phosphorylation > protein serine/threonine phosphatase superfamily > PPP Fe-Zn-dependent phosphatase families (79); Protein modification > phosphorylation > protein serine/threonine phosphatase superfamily > PPM/PP2C Mn/Mg-dependent phosphatase families (120)

Protein modification > phosphorylation > protein serine/threonine phosphatase superfamily > PPP Fe-Zn-dependent phosphatase families (79):
GWHGAZTO050576, GWHGAZTO001709, GWHGAZTO081876, GWHGAZTO008500, GWHGAZTO008361, GWHGAZTO004503, GWHGAZTO096799, GWHGAZTO056051, GWHGAZTO049301, GWHGAZTO082047, GWHGAZTO077079, GWHGAZTO077435, GWHGAZTO095414, GWHGAZTO081755, GWHGAZTO086967, GWHGAZTO075945, GWHGAZTO088114, GWHGAZTO025736, GWHGAZTO071191, GWHGAZTO090654, GWHGAZTO026006, GWHGAZTO032837, GWHGAZTO002514, GWHGAZTO033216, GWHGAZTO054869,
GWHGAZTO060712, GWHGAZTO027216, GWHGAZTO022304, GWHGAZTO036085, GWHGAZTO033019, GWHGAZTO081791, GWHGAZTO085939, GWHGAZTO003674, GWHGAZTO098936, GWHGAZTO002455, GWHGAZTO039398, GWHGAZTO073077, GWHGAZTO040968, GWHGAZTO008360, GWHGAZTO075689, GWHGAZTO032708, GWHGAZTO052530, GWHGAZTO023275, GWHGAZTO068682, GWHGAZTO081877, GWHGAZTO067740, GWHGAZTO037080, GWHGAZTO063303, GWHGAZTO032762, GWHGAZTO054948,
GWHGAZTO079845, GWHGAZTO015923, GWHGAZTO027576, GWHGAZTO082263, GWHGAZTO060832, GWHGAZTO039334, GWHGAZTO038208, GWHGAZTO019520, GWHGAZTO056855, GWHGAZTO093404, GWHGAZTO050298, GWHGAZTO068899, GWHGAZTO008995, GWHGAZTO030164, GWHGAZTO043005, GWHGAZTO021469, GWHGAZTO097065, GWHGAZTO095929, GWHGAZTO017247, GWHGAZTO016944, GWHGAZTO048809, GWHGAZTO068969, GWHGAZTO085031, GWHGAZTO011202, GWHGAZTO046513,
GWHGAZTO053508, GWHGAZTO017186, GWHGAZTO061342, GWHGAZTO088055

Protein modification > phosphorylation > protein serine/threonine phosphatase superfamily > PPM/PP2C Mn/Mg-dependent phosphatase families (120):
GWHGAZTO000387, GWHGAZTO001080, GWHGAZTO001718, GWHGAZTO001764, GWHGAZTO001936, GWHGAZTO002039, GWHGAZTO002173, GWHGAZTO003016, GWHGAZTO003537, GWHGAZTO003872, GWHGAZTO004194, GWHGAZTO005946, GWHGAZTO007206, GWHGAZTO009608, GWHGAZTO009632, GWHGAZTO010120, GWHGAZTO011526, GWHGAZTO012537, GWHGAZTO013338, GWHGAZTO015610, GWHGAZTO016564, GWHGAZTO016832, GWHGAZTO017246, GWHGAZTO017496, GWHGAZTO019116,
GWHGAZTO020142, GWHGAZTO021290, GWHGAZTO022019, GWHGAZTO022702, GWHGAZTO023283, GWHGAZTO023510, GWHGAZTO023602, GWHGAZTO024257, GWHGAZTO024443, GWHGAZTO026802, GWHGAZTO027367, GWHGAZTO027463, GWHGAZTO028970, GWHGAZTO029372, GWHGAZTO029817, GWHGAZTO029848, GWHGAZTO031110, GWHGAZTO031352, GWHGAZTO031909, GWHGAZTO032414, GWHGAZTO032615, GWHGAZTO035185, GWHGAZTO036287, GWHGAZTO036434, GWHGAZTO037188,
GWHGAZTO039081, GWHGAZTO039082, GWHGAZTO039503, GWHGAZTO039868, GWHGAZTO041774, GWHGAZTO043390, GWHGAZTO044073, GWHGAZTO044607, GWHGAZTO045894, GWHGAZTO047207, GWHGAZTO049186, GWHGAZTO050818, GWHGAZTO051779, GWHGAZTO052715, GWHGAZTO054614, GWHGAZTO055434, GWHGAZTO055435, GWHGAZTO056211, GWHGAZTO058246, GWHGAZTO059511, GWHGAZTO061892, GWHGAZTO061929, GWHGAZTO063027, GWHGAZTO063765, GWHGAZTO064591,
GWHGAZTO065330, GWHGAZTO067467, GWHGAZTO068315, GWHGAZTO068571, GWHGAZTO068967, GWHGAZTO069210, GWHGAZTO069777, GWHGAZTO070729, GWHGAZTO071793, GWHGAZTO071840, GWHGAZTO072883, GWHGAZTO073343, GWHGAZTO073540, GWHGAZTO074407, GWHGAZTO074561, GWHGAZTO076698, GWHGAZTO077247, GWHGAZTO077342, GWHGAZTO077865, GWHGAZTO078583, GWHGAZTO079056, GWHGAZTO079507, GWHGAZTO079536, GWHGAZTO081043, GWHGAZTO081323,
GWHGAZTO081470, GWHGAZTO081653, GWHGAZTO083268, GWHGAZTO084867, GWHGAZTO085186, GWHGAZTO085335, GWHGAZTO085382, GWHGAZTO086046, GWHGAZTO087793, GWHGAZTO088233, GWHGAZTO088639, GWHGAZTO089278, GWHGAZTO089489, GWHGAZTO091590, GWHGAZTO092110, GWHGAZTO093164, GWHGAZTO095810, GWHGAZTO097268, GWHGAZTO098181, GWHGAZTO099103
